Glycosylphosphatidylinositol-anchor biosynthesis in Streptomyces albireticuli

Class: Glycolipid biosynthesis. Proteins placed by automatic annotation (unreviewed entries).

Other members. Genes: CK936_31720 (A0A2A2D0R3), CK936_31660 (A0A2A2D0U1), CK936_07815 (A0A2A2DAG3), CK936_10085 (A0A2A2DC26), CK936_08885 (A0A2A2DCK8)
